Isopentenyl diphosphate biosynthesis via mevalonate pathway in Penicillium arizonense

Class: Isoprenoid biosynthesis. Proteins placed by automatic annotation (unreviewed entries).

Sub-pathway: isopentenyl diphosphate from (R)-mevalonate
Step 1 of 3: mevalonate kinase (EC 2.7.1.36). Genes: PENARI_c026G01893 (A0A1F5L7B1), PENARI_c012G03451 (A0A1F5LF57)
  (R)-mevalonate + ATP = (R)-5-phosphomevalonate + ADP + H(+) [RHEA:17065]
Step 2 of 3: phosphomevalonate kinase (EC 2.7.4.2). Genes: PENARI_c009G07498 (A0A1F5LIS6)
  (R)-5-phosphomevalonate + ATP = (R)-5-diphosphomevalonate + ADP [RHEA:16341]
Step 3 of 3: diphosphomevalonate decarboxylase (EC 4.1.1.33). Genes: PENARI_c017G00824 (A0A1F5LB51)
  (R)-5-diphosphomevalonate + ATP = isopentenyl diphosphate + ADP + CO2 + phosphate [RHEA:23732]
